# RNA processing > organelle machinery > RNA modification > rRNA methylation

Organism: Amborella trichopoda
Source: MapMan bin assignment (PLAZA 5.0)

RNA processing > organelle machinery > RNA modification > rRNA methylation > rRNA methyltransferase (CMAL) (1):
ATR0626G384

Identifier: 16.11.3.2
Parent bin: RNA processing > organelle machinery > RNA modification
Child terms with annotated genes: RNA processing > organelle machinery > RNA modification > rRNA methylation > rRNA methyltransferase (CMAL) (1)
